Terpenoid backbone biosynthesis in Eggerthella lenta 326I6NA
Subsystem of AGORA2 Eggerthella lenta 326I6NA, a genome-scale metabolic model of Eggerthella lenta 326I6NA, version 2.01. It holds 17 reactions and 22 genes.

reaction | equation | compartment | EC | gene rule | PMID
1-deoxy-D-xylulose 5-phosphate synthase | Glyceraldehyde 3-phosphate + H+ + Pyruvate => CO2 + 1-deoxy-D-xylulose 5-phosphate | cytosol | 4.1.3.37 | Eggerthella_lenta_326I6NA.CDS.403 or Eggerthella_lenta_326I6NA.CDS.403_CDS | -
1-deoxy-D-xylulose reductoisomerase, reversible | 1-deoxy-D-xylulose 5-phosphate + H+ + NADPH <=> 2-C-methyl-D-erythritol 4-phosphate + NADP+ | cytosol | 1.1.1.267 | Eggerthella_lenta_326I6NA.CDS.329 or Eggerthella_lenta_326I6NA.CDS.329_CDS | -
2-C-methyl-D-erythritol 4-phosphate cytidylyltransferase | 2-C-methyl-D-erythritol 4-phosphate + CTP + H+ => 4-(cytidine 5-diphospho)-2-C-methyl-D-erythritol + Diphosphate | cytosol | 2.7.7.60 | Eggerthella_lenta_326I6NA.CDS.632 or Eggerthella_lenta_326I6NA.CDS.2855_CDS or Eggerthella_lenta_326I6NA.CDS.632_CDS or Eggerthella_lenta_326I6NA.CDS.2855 | -
4-(cytidine 5-diphospho)-2-C-methyl-D-erythritol kinase | 4-(cytidine 5-diphospho)-2-C-methyl-D-erythritol + ATP => 2-phospho-4-(cytidine 5-diphospho)-2-C-methyl-D-erythritol + ADP + H+ | cytosol | 2.7.1.148 | Eggerthella_lenta_326I6NA.CDS.1773 or Eggerthella_lenta_326I6NA.CDS.1773_CDS | -
2-C-methyl-D-erythritol 2,4-cyclodiphosphate synthase | 2-phospho-4-(cytidine 5-diphospho)-2-C-methyl-D-erythritol => 2-C-methyl-D-erythritol 2,4-cyclodiphosphate + CMP | cytosol | 4.6.1.12 | Eggerthella_lenta_326I6NA.CDS.2854_CDS or Eggerthella_lenta_326I6NA.CDS.2854 | -
2C-methyl-D-erythritol 2,4 cyclodiphosphate dehydratase | 2-C-methyl-D-erythritol 2,4-cyclodiphosphate + NADH => 1-hydroxy-2-methyl-2-(E)-butenyl 4-diphosphate + H2O + NAD+ | cytosol | 1.17.7.1 | Eggerthella_lenta_326I6NA.CDS.324_CDS or Eggerthella_lenta_326I6NA.CDS.324 | -
1-hydroxy-2-methyl-2-(E)-butenyl 4-diphosphate reductase (dmpp) | 1-hydroxy-2-methyl-2-(E)-butenyl 4-diphosphate + H+ + NADH => Dimethylallyl diphosphate + H2O + NAD+ | cytosol | 1.17.1.2 | Eggerthella_lenta_326I6NA.CDS.39_CDS or Eggerthella_lenta_326I6NA.CDS.39 | -
4-hydroxy-3-methylbut-2-enyl diphosphate reductase (NADP), reversible | 1-hydroxy-2-methyl-2-(E)-butenyl 4-diphosphate + H+ + NADPH <=> Dimethylallyl diphosphate + H2O + NADP+ | cytosol | 1.17.1.2 | Eggerthella_lenta_326I6NA.CDS.39 or Eggerthella_lenta_326I6NA.CDS.39_CDS | -
dimethylallyl-diphosphate:leachianone-G 2-dimethylallyltransferase | Dimethylallyl diphosphate + Leachianone G <=> Diphosphate + Sophoraflavanone G | cytosol | - | Eggerthella_lenta_326I6NA.CDS.2302_CDS or Eggerthella_lenta_326I6NA.CDS.2302 | -
dimethylallyl-diphosphate:naringenin 8-dimethylallyltransferase | Dimethylallyl diphosphate + Naringenin <=> Flavaprenin + Diphosphate | cytosol | - | Eggerthella_lenta_326I6NA.CDS.2323_CDS or Eggerthella_lenta_326I6NA.CDS.2323 | -
1-hydroxy-2-methyl-2-(E)-butenyl 4-diphosphate reductase (ipdp) | 1-hydroxy-2-methyl-2-(E)-butenyl 4-diphosphate + H+ + NADH => H2O + Isopentenyl diphosphate + NAD+ | cytosol | 1.17.1.2 | Eggerthella_lenta_326I6NA.CDS.39_CDS or Eggerthella_lenta_326I6NA.CDS.39 | -
geranylgeranyltranstransferase | 2-trans,6-trans,10-trans-geranylgeranyl diphosphate(3-) + Isopentenyl diphosphate => all-trans-Pentaprenyl diphosphate + Diphosphate | cytosol | 2.5.1.81 | Eggerthella_lenta_326I6NA.CDS.2667_CDS or Eggerthella_lenta_326I6NA.CDS.2667 | -
trans-pentaprenyltranstransferase | Isopentenyl diphosphate + all-trans-Pentaprenyl diphosphate => all-trans-Hexaprenyl diphosphate + Diphosphate | cytosol | 2.5.1.90 | Eggerthella_lenta_326I6NA.CDS.2667 or Eggerthella_lenta_326I6NA.CDS.2667_CDS | -
trans-hexaprenyltranstransferase | all-trans-Hexaprenyl diphosphate + Isopentenyl diphosphate => all-trans-Heptaprenyl diphosphate + Diphosphate | cytosol | 2.5.1.30 | (Eggerthella_lenta_326I6NA.CDS.2667 or Eggerthella_lenta_326I6NA.CDS.2667_CDS) and unknown gene | -
all-trans-Heptaprenyltransferase | all-trans-Heptaprenyl diphosphate + Isopentenyl diphosphate => all-trans-Octaprenyl diphosphate + Diphosphate | cytosol | 2.5.1.90 | - | -
prenyl transferase | Farnesyl diphosphate + 4 Isopentenyl diphosphate => all-trans-Heptaprenyl diphosphate + 4 Diphosphate | cytosol | 2.5.1.30 | - | -
isopentenyl-diphosphateNAD(P)+ oxidoreductase | 1-hydroxy-2-methyl-2-(E)-butenyl 4-diphosphate + H+ + NADPH => H2O + Isopentenyl diphosphate + NADP+ | cytosol | 1.17.1.2 | Eggerthella_lenta_326I6NA.CDS.39 or Eggerthella_lenta_326I6NA.CDS.39_CDS | -